Selenocysteinyl-tRNA(Sec) biosynthesis in Atopostipes suicloacalis DSM 15692

Class: Aminoacyl-tRNA biosynthesis. Proteins placed by automatic annotation (unreviewed entries).

Sub-pathway: L-seryl-tRNA(Sec) from L-serine and tRNA(Sec)
Step 1 of 1: serine--tRNA ligase (EC 6.1.1.11). Genes: serS (SAMN02745249_00905, A0A1M4VF09)
  tRNA(Ser) + L-serine + ATP = L-seryl-tRNA(Ser) + AMP + diphosphate + H(+) [RHEA:12292]
  tRNA(Sec) + L-serine + ATP = L-seryl-tRNA(Sec) + AMP + diphosphate + H(+) [RHEA:42580]
